Biotin biosynthesis in Komagataeibacter saccharivorans

Class: Cofactor biosynthesis. Proteins placed by automatic annotation (unreviewed entries).

Sub-pathway: 7,8-diaminononanoate from 8-amino-7-oxononanoate (SAM route)
Step 1 of 1: adenosylmethionine--8-amino-7-oxononanoate transaminase (EC 2.6.1.62). Genes: bioA (CD178_02372, A0A347WE28)
  (8S)-8-amino-7-oxononanoate + S-adenosyl-L-methionine = S-adenosyl-4-methylsulfanyl-2-oxobutanoate + (7R,8S)-7,8-diammoniononanoate [RHEA:16861]

Sub-pathway: biotin from 7,8-diaminononanoate
Step 1 of 2: dethiobiotin synthase (EC 6.3.3.3). Genes: bioD1 (CD178_02369, A0A347WE25)
  (7R,8S)-7,8-diammoniononanoate + CO2 + ATP = (4R,5S)-dethiobiotin + ADP + phosphate + 3 H(+) [RHEA:15805]
Step 2 of 2: biotin synthase (EC 2.8.1.6). Genes: bioB (CD178_00164, A0A347W801)
  (4R,5S)-dethiobiotin + (sulfur carrier)-SH + 2 reduced [2Fe-2S]-[ferredoxin] + 2 S-adenosyl-L-methionine = (sulfur carrier)-H + biotin + 2 5'-deoxyadenosine + 2 L-methionine + 2 oxidized [2Fe-2S]-[ferredoxin] [RHEA:22060]
